CTP biosynthesis via de novo pathway in Kosmotoga arenicorallina S304

Class: Pyrimidine metabolism. Proteins placed by automatic annotation (unreviewed entries).

Sub-pathway: UDP from UMP (UMPK route)
Step 1 of 1: UMP kinase (EC 2.7.4.22). Genes: pyrH (AT15_02815, A0A176K386)
  UMP + ATP = UDP + ADP [RHEA:24400]

Sub-pathway: CTP from UDP
Step 2 of 2: CTP synthase (glutamine hydrolyzing) (EC 6.3.4.2). Genes: pyrG (AT15_00850, A0A176K0R9)
  UTP + L-glutamine + ATP + H2O = CTP + L-glutamate + ADP + phosphate + 2 H(+) [RHEA:26426]
